A KEGG organism pathway
Organism: Mammaliicoccus sciuri (Prokaryotes > Bacteria > Bacilli > Mammaliicoccus)
Genes are placed on KEGG's reference pathway by orthology. The organism may not use every step.

Reactions
Succinate + Quinone => Fumarate + Hydroquinone. Quinone + Succinate <=> Hydroquinone + Fumarate (R02164, EC 1.3.5.1). Catalysed by succinate dehydrogenase flavoprotein subunit: CEP64_07760; succinate dehydrogenase iron-sulfur subunit: CEP64_07755; succinate dehydrogenase cytochrome b subunit: CEP64_07765.

Other genes on the map
CEP64_08985: NAD(P)/FAD-dependent oxidoreductase [K03885; EC 1.6.5.9]
CEP64_06000: menaquinol-cytochrome C reductase [K03886; EC 7.1.1.8]
CEP64_06005: cytochrome b/b6 [K03887; EC 7.1.1.8]
CEP64_06010: cytochrome C oxidase Cbb3 [K03888; EC 7.1.1.8]
CEP64_07915: protoheme IX farnesyltransferase [K02257; EC 2.5.1.141]
CEP64_07895: cytochrome B6 [K02277; EC 7.1.1.9]
CEP64_07900: cytochrome (ubi)quinol oxidase subunit III [K02276; EC 7.1.1.9]
CEP64_06105: cytochrome C [K02274; EC 7.1.1.9]
ctaD (CEP64_07905): cytochrome c oxidase subunit I [K02274; EC 7.1.1.9]
CEP64_06110: cytochrome B5 [K02275; EC 7.1.1.9]
coxB (CEP64_07910): cytochrome c oxidase subunit II [K02275; EC 7.1.1.9]
CEP64_07920: heme A synthase [K02259; EC 1.17.99.9]
qoxD (CEP64_08260): cytochrome aa3 quinol oxidase subunit IV [K02829; EC 7.1.1.5]
qoxC (CEP64_08255): cytochrome aa3 quinol oxidase subunit III [K02828; EC 7.1.1.5]
qoxB (CEP64_08250): cytochrome aa3 quinol oxidase subunit I [K02827; EC 7.1.1.5]
qoxA (CEP64_08245): cytochrome aa3 quinol oxidase subunit II [K02826; EC 7.1.1.5]
CEP64_08075: cytochrome ubiquinol oxidase subunit I [K00425; EC 7.1.1.7]
CEP64_08070: cytochrome D ubiquinol oxidase subunit II [K00426; EC 7.1.1.7]
CEP64_02855: F0F1 ATP synthase subunit alpha [K02111; EC 7.1.2.2, 7.2.2.1]
atpD (CEP64_02865): F0F1 ATP synthase subunit beta [K02112; EC 7.1.2.2, 7.2.2.1]
CEP64_02860: F0F1 ATP synthase subunit gamma [K02115]
CEP64_02850: F0F1 ATP synthase subunit delta [K02113]
CEP64_02870: F0F1 ATP synthase subunit epsilon [K02114]
CEP64_02835: F0F1 ATP synthase subunit A [K02108]
atpF (CEP64_02845): ATP synthase F0 subunit B [K02109]
CEP64_02840: F0F1 ATP synthase subunit C [K02110]
CEP64_03395: manganese-dependent inorganic pyrophosphatase [K15986; EC 3.6.1.1]
CEP64_04035: RNA degradosome polyphosphate kinase [K00937; EC 2.7.4.1]

The pathway described above: Oxidative phosphorylation - Mammaliicoccus sciuri
KEGG pathway sscu00190
Class: Metabolism > Energy metabolism

Modules complete in this genome
Cytochrome bc1 complex respiratory unit (M00151)
Cytochrome c oxidase, prokaryotes (M00155)
Cytochrome aa3-600 menaquinol oxidase (M00416)
F-type ATPase, prokaryotes and chloroplasts (M00157)
